# Terpenoid backbone biosynthesis - Thiosulfatimonas sediminis
KEGG pathway tse00900
Organism: Thiosulfatimonas sediminis (Prokaryotes > Bacteria > other Gammaproteobacteria > Thiosulfatimonas)
Projected from a reference pathway through KEGG orthologs, so not all of it need apply to this organism.
Class: Metabolism > Metabolism of terpenoids and polyketides

## C10-C20 isoprenoid biosynthesis, bacteria (module M00364, complete in this genome)
Step 1: Dimethylallyl diphosphate + Isopentenyl diphosphate => Geranyl diphosphate. Dimethylallyl diphosphate + Isopentenyl diphosphate <=> Diphosphate + Geranyl diphosphate (R01658, EC 2.5.1.1). Catalysed by farnesyl diphosphate synthase: THMIRHAS_10840.
Step 2: Geranyl diphosphate + Isopentenyl diphosphate => trans,trans-Farnesyl diphosphate. Geranyl diphosphate + Isopentenyl diphosphate <=> Diphosphate + trans,trans-Farnesyl diphosphate (R02003, EC 2.5.1.10). Catalysed by farnesyl diphosphate synthase: THMIRHAS_10840.
Step 3: trans,trans-Farnesyl diphosphate + Isopentenyl diphosphate => Geranylgeranyl diphosphate. Reaction R02061. No gene is listed for this step.

## C5 isoprenoid biosynthesis, mevalonate pathway (module M00095, partly present)
Step 1: Acetyl-CoA <=> Acetoacetyl-CoA. Reaction R00238. No gene is listed for this step.
Step 2: Acetoacetyl-CoA + Acetyl-CoA => (S)-3-Hydroxy-3-methylglutaryl-CoA. (S)-3-Hydroxy-3-methylglutaryl-CoA + CoA <=> Acetyl-CoA + H2O + Acetoacetyl-CoA (R01978, EC 2.3.3.10). Catalysed by hydroxymethylglutaryl-CoA synthase: THMIRHAS_19650.
Step 3: (S)-3-Hydroxy-3-methylglutaryl-CoA => (R)-Mevalonate. (R)-Mevalonate + CoA + 2 NADP+ <=> (S)-3-Hydroxy-3-methylglutaryl-CoA + 2 NADPH + 2 H+ (R02082, EC 1.1.1.34). Catalysed by hydroxymethylglutaryl-CoA reductase (NADPH): THMIRHAS_19630.
Step 4: (R)-Mevalonate => (R)-5-Phosphomevalonate. ATP + (R)-Mevalonate <=> ADP + (R)-5-Phosphomevalonate (R02245, EC 2.7.1.36). Catalysed by mevalonate kinase: THMIRHAS_19660, THMIRHAS_19670.
Step 5: (R)-5-Phosphomevalonate => (R)-5-Diphosphomevalonate. Reaction R03245. No gene is listed for this step.
Step 6: (R)-5-Diphosphomevalonate => Isopentenyl diphosphate. ATP + (R)-5-Diphosphomevalonate <=> ADP + Orthophosphate + Isopentenyl diphosphate + CO2 (R01121, EC 4.1.1.33). Catalysed by diphosphomevalonate decarboxylase: THMIRHAS_19680.
Step 7: Isopentenyl diphosphate <=> Dimethylallyl diphosphate (R01123, EC 5.3.3.2). Catalysed by isopentenyl-diphosphate Delta-isomerase: fni (THMIRHAS_19640).

## Further reactions
* trans,trans-Farnesyl diphosphate => di-trans,poly-cis-Undecaprenyl diphosphate. trans,trans-Farnesyl diphosphate + 8 Isopentenyl diphosphate <=> di-trans,poly-cis-Undecaprenyl diphosphate + 8 Diphosphate (R06447, EC 2.5.1.31). Catalysed by undecaprenyl diphosphate synthase: uppS (THMIRHAS_12690).
* trans,trans-Farnesyl diphosphate => all-trans-Octaprenyl diphosphate. trans,trans-Farnesyl diphosphate + 5 Isopentenyl diphosphate <=> all-trans-Octaprenyl diphosphate + 5 Diphosphate (R09248, EC 2.5.1.90). Catalysed by octaprenyl-diphosphate synthase: ispB (THMIRHAS_21930).
* S-Farnesyl protein => Protein C-terminal S-farnesyl-L-cysteine. S-Farnesyl protein + H2O <=> Protein C-terminal S-farnesyl-L-cysteine + Peptide (R09845, EC 3.4.24.84). Catalysed by STE24 endopeptidase: THMIRHAS_18490.

## Modules complete in this genome
* C10-C20 isoprenoid biosynthesis, bacteria (M00364)
